Bacterial secretion system - Paracoccus methylovorus
KEGG pathway pmeh03070
Organism: Paracoccus methylovorus (Prokaryotes > Bacteria > Alphaproteobacteria > Paracoccus)
Genes are placed on KEGG's reference pathway by orthology. The organism may not use every step.
Class: Environmental Information Processing > Membrane transport

Genes:
JWJ88_00415: TolC family outer membrane protein [K12340]
secD (JWJ88_05350): protein translocase subunit SecD [K03072]
secF (JWJ88_05345): protein translocase subunit SecF [K03074]
secE (JWJ88_02735): preprotein translocase subunit SecE [K03073]
secG (JWJ88_17010): preprotein translocase subunit SecG [K03075]
secY (JWJ88_02915): preprotein translocase subunit SecY [K03076]
yajC (JWJ88_05355): preprotein translocase subunit YajC [K03210]
yidC (JWJ88_07700): membrane protein insertase YidC [K03217]
secA (JWJ88_00965): preprotein translocase subunit SecA [K03070; EC 7.4.2.8]
ftsY (JWJ88_03820): signal recognition particle-docking protein FtsY [K03110]
secB (JWJ88_00135): protein-export chaperone SecB [K03071]
ffh (JWJ88_03160): signal recognition particle protein [K03106; EC 3.6.5.4]
JWJ88_07560: twin-arginine translocase TatA/TatE family subunit [K03116]
tatB (JWJ88_07555): twin-arginine translocase subunit TatB [K03117]
tatC (JWJ88_07550): twin-arginine translocase subunit TatC [K03118]
JWJ88_14995: conjugal transfer protein TraG [K03205; EC 7.4.2.8]
JWJ88_15735: conjugal transfer protein TraG [K03205; EC 7.4.2.8]
tssI (JWJ88_11080): type VI secretion system tip protein VgrG [K11904]
JWJ88_11130: type VI secretion system tube protein Hcp [K11903]
tssJ (JWJ88_11105): type VI secretion system lipoprotein TssJ [K11906]
tssM (JWJ88_11090): type VI secretion system membrane subunit TssM [K11891]
icmH (JWJ88_11095): type IVB secretion system protein IcmH/DotU [K11892]
tssH (JWJ88_11155): type VI secretion system ATPase TssH [K11907]
